Isopentenyl diphosphate biosynthesis via DXP pathway in Pandoraea eparura

Class: Isoprenoid biosynthesis. Proteins placed by automatic annotation (unreviewed entries).

Sub-pathway: isopentenyl diphosphate from 1-deoxy-D-xylulose 5-phosphate
Step 1 of 6: 1-deoxy-D-xylulose-5-phosphate reductoisomerase (EC 1.1.1.267). Genes: dxr (PEP31012_03410, A0A5E4WQY4)
  2-C-methyl-D-erythritol 4-phosphate + NADP(+) = 1-deoxy-D-xylulose 5-phosphate + NADPH + H(+) [RHEA:13717]
Step 2 of 6: 2-C-methyl-D-erythritol 4-phosphate cytidylyltransferase (EC 2.7.7.60). Genes: ispD (PEP31012_01853, A0A5E4U788)
  2-C-methyl-D-erythritol 4-phosphate + CTP + H(+) = 4-CDP-2-C-methyl-D-erythritol + diphosphate [RHEA:13429]
Step 3 of 6: 4-(cytidine 5'-diphospho)-2-C-methyl-D-erythritol kinase (EC 2.7.1.148). Genes: ipk (PEP31012_01191, A0A5E4T6M3)
  4-CDP-2-C-methyl-D-erythritol + ATP = 4-CDP-2-C-methyl-D-erythritol 2-phosphate + ADP + H(+) [RHEA:18437]
Step 4 of 6: 2-C-methyl-D-erythritol 2,4-cyclodiphosphate synthase (EC 4.6.1.12). Genes: ispF (PEP31012_01852, A0A5E4UAF6)
  4-CDP-2-C-methyl-D-erythritol 2-phosphate = 2-C-methyl-D-erythritol 2,4-cyclic diphosphate + CMP [RHEA:23864]
Step 5 of 6: (E)-4-hydroxy-3-methylbut-2-enyl-diphosphate synthase (flavodoxin) (EC 1.17.7.3). Genes: ispG (PEP31012_04240, A0A5E4Y1B4)
  (2E)-4-hydroxy-3-methylbut-2-enyl diphosphate + oxidized [flavodoxin] + H2O + 2 H(+) = 2-C-methyl-D-erythritol 2,4-cyclic diphosphate + reduced [flavodoxin] [RHEA:43604]
Step 6 of 6: 4-hydroxy-3-methylbut-2-enyl diphosphate reductase (EC 1.17.7.4). Genes: ispH (PEP31012_00284, A0A5E4RQF9), ispH (PEP31012_02918, A0A5E4W092)
  dimethylallyl diphosphate + 2 oxidized [2Fe-2S]-[ferredoxin] + H2O = (2E)-4-hydroxy-3-methylbut-2-enyl diphosphate + 2 reduced [2Fe-2S]-[ferredoxin] + 2 H(+) [RHEA:24825]
  isopentenyl diphosphate + 2 oxidized [2Fe-2S]-[ferredoxin] + H2O = (2E)-4-hydroxy-3-methylbut-2-enyl diphosphate + 2 reduced [2Fe-2S]-[ferredoxin] + 2 H(+) [RHEA:24488]
